A KEGG organism pathway
Organism: Candidatus Profftella armatura DC (Prokaryotes > Bacteria > Betaproteobacteria > Profftella)
The steps and any description are KEGG's general ones. This genome's genes are matched to them by orthology.
Only part of this genome's gene assignments is listed here.

[Reactions]
* L-Tyrosine => L-Tyrosyl-tRNA(Tyr). ATP + L-Tyrosine + tRNA(Tyr) <=> AMP + Diphosphate + L-Tyrosyl-tRNA(Tyr) (R02918, EC 6.1.1.1). Catalysed by tyrosyl-tRNA synthetase: tyrS (SSDC_01245).
* L-Alanine => L-Alanyl-tRNA. ATP + L-Alanine + tRNA(Ala) <=> AMP + Diphosphate + L-Alanyl-tRNA (R03038, EC 6.1.1.7). Catalysed by alanyl-tRNA synthetase: alaS (SSDC_01610).
* L-Arginine => L-Arginyl-tRNA(Arg). ATP + L-Arginine + tRNA(Arg) <=> AMP + Diphosphate + L-Arginyl-tRNA(Arg) (R03646, EC 6.1.1.19). Catalysed by arginyl-tRNA synthetase: argS (SSDC_00525).
* L-Asparaginyl-tRNA(Asn) => L-Aspartyl-tRNA(Asn). L-Asparaginyl-tRNA(Asn) + L-Glutamate + Orthophosphate + ADP <=> L-Aspartyl-tRNA(Asn) + L-Glutamine + ATP + H2O (R04212, EC 6.3.5.6). Catalysed by aspartyl-tRNA(Asn)/glutamyl-tRNA(Gln) amidotransferase subunit A: gatA (SSDC_01095); aspartyl-tRNA(Asn)/glutamyl-tRNA(Gln) amidotransferase subunit B: gatB (SSDC_01090); aspartyl-tRNA(Asn)/glutamyl-tRNA(Gln) amidotransferase subunit C: gatC (SSDC_01100).
* L-Cysteine => L-Cysteinyl-tRNA(Cys). ATP + L-Cysteine + tRNA(Cys) <=> AMP + Diphosphate + L-Cysteinyl-tRNA(Cys) (R03650, EC 6.1.1.16). Catalysed by cysteinyl-tRNA synthetase: cysS (SSDC_01395).
* L-Glutamine => Glutaminyl-tRNA. ATP + L-Glutamine + tRNA(Gln) <=> AMP + Diphosphate + Glutaminyl-tRNA (R03652, EC 6.1.1.18). Catalysed by glutaminyl-tRNA synthetase: glnS (SSDC_01475).
* Glutaminyl-tRNA => L-Glutamyl-tRNA(Gln). Glutaminyl-tRNA + L-Glutamate + Orthophosphate + ADP <=> L-Glutamyl-tRNA(Gln) + L-Glutamine + ATP + H2O (R03905, EC 6.3.5.7). Catalysed by aspartyl-tRNA(Asn)/glutamyl-tRNA(Gln) amidotransferase subunit A: gatA; aspartyl-tRNA(Asn)/glutamyl-tRNA(Gln) amidotransferase subunit B: gatB; aspartyl-tRNA(Asn)/glutamyl-tRNA(Gln) amidotransferase subunit C: gatC.
* Glycine => Glycyl-tRNA(Gly). ATP + Glycine + tRNA(Gly) <=> AMP + Diphosphate + Glycyl-tRNA(Gly) (R03654, EC 6.1.1.14). Catalysed by glycyl-tRNA synthetase alpha chain: glyQ (SSDC_01180); glycyl-tRNA synthetase beta chain: glyS (SSDC_01175).
* L-Histidine => L-Histidyl-tRNA(His). ATP + L-Histidine + tRNA(His) <=> AMP + Diphosphate + L-Histidyl-tRNA(His) (R03655, EC 6.1.1.21). Catalysed by histidyl-tRNA synthetase: hisS (SSDC_00455).
* L-Isoleucine => L-Isoleucyl-tRNA(Ile). ATP + L-Isoleucine + tRNA(Ile) <=> AMP + Diphosphate + L-Isoleucyl-tRNA(Ile) (R03656, EC 6.1.1.5). Catalysed by isoleucyl-tRNA synthetase: ileS (SSDC_01875).
* L-Leucine => L-Leucyl-tRNA. ATP + L-Leucine + tRNA(Leu) <=> AMP + Diphosphate + L-Leucyl-tRNA (R03657, EC 6.1.1.4). Catalysed by leucyl-tRNA synthetase: leuS (SSDC_01145).
* L-Lysine => L-Lysyl-tRNA. ATP + L-Lysine + tRNA(Lys) <=> AMP + Diphosphate + L-Lysyl-tRNA (R03658, EC 6.1.1.6). Catalysed by lysyl-tRNA synthetase, class II: lysS (SSDC_00075).
* L-Methionine => L-Methionyl-tRNA. ATP + L-Methionine + tRNA(Met) <=> AMP + Diphosphate + L-Methionyl-tRNA (R03659, EC 6.1.1.10). Catalysed by methionyl-tRNA synthetase: metG (SSDC_00760).
* L-Methionyl-tRNA + 10-Formyltetrahydrofolate <=> Tetrahydrofolate + N-Formylmethionyl-tRNA (R03940, EC 2.1.2.9). Catalysed by methionyl-tRNA formyltransferase: fmt (SSDC_00530).
* L-Phenylalanine => L-Phenylalanyl-tRNA(Phe). ATP + L-Phenylalanine + tRNA(Phe) <=> AMP + Diphosphate + L-Phenylalanyl-tRNA(Phe) (R03660, EC 6.1.1.20). Catalysed by phenylalanyl-tRNA synthetase alpha chain: pheS (SSDC_00380); phenylalanyl-tRNA synthetase beta chain: pheT (SSDC_00385).
* L-Proline => L-Prolyl-tRNA(Pro). ATP + L-Proline + tRNA(Pro) <=> AMP + Diphosphate + L-Prolyl-tRNA(Pro) (R03661, EC 6.1.1.15). Catalysed by prolyl-tRNA synthetase: proS (SSDC_00315).
* L-Serine => L-Seryl-tRNA(Ser). ATP + L-Serine + tRNA(Ser) <=> AMP + Diphosphate + L-Seryl-tRNA(Ser) (R03662, EC 6.1.1.11). Catalysed by seryl-tRNA synthetase: serS (SSDC_00990).
* L-Threonine => L-Threonyl-tRNA(Thr). ATP + L-Threonine + tRNA(Thr) <=> AMP + Diphosphate + L-Threonyl-tRNA(Thr) (R03663, EC 6.1.1.3). Catalysed by threonyl-tRNA synthetase: thrS (SSDC_00360).
* L-Tryptophan => L-Tryptophanyl-tRNA(Trp). ATP + L-Tryptophan + tRNA(Trp) <=> AMP + Diphosphate + L-Tryptophanyl-tRNA(Trp) (R03664, EC 6.1.1.2). Catalysed by tryptophanyl-tRNA synthetase: trpS (SSDC_01115).
* L-Valine => L-Valyl-tRNA(Val). ATP + L-Valine + tRNA(Val) <=> AMP + Diphosphate + L-Valyl-tRNA(Val) (R03665, EC 6.1.1.9). Catalysed by valyl-tRNA synthetase: valS (SSDC_01215).
* L-Aspartate => L-Aspartyl-tRNA(Asp). tRNA(Asp) + L-Aspartate + ATP <=> L-Aspartyl-tRNA(Asp) + Diphosphate + AMP (R05577, EC 6.1.1.12). Catalysed by aspartyl-tRNA synthetase: aspS (SSDC_01655).
* L-Glutamate => L-Glutamyl-tRNA(Glu). tRNA(Glu) + L-Glutamate + ATP <=> L-Glutamyl-tRNA(Glu) + Diphosphate + AMP (R05578, EC 6.1.1.17). Catalysed by glutamyl-tRNA synthetase: gltX (SSDC_00770).
* L-Serine => L-Seryl-tRNA(Sec). ATP + L-Serine + tRNA(Sec) <=> AMP + Diphosphate + L-Seryl-tRNA(Sec) (R08218, EC 6.1.1.11). Catalysed by seryl-tRNA synthetase: serS.

[Other genes on the map]
* SSDC_t01962: tRNA-Lys [K14229]
* SSDC_t01960: tRNA-Phe [K14231]
* SSDC_t01910: tRNA-Thr [K14234]
* SSDC_t01912: tRNA-Trp [K14235]

This pathway is Aminoacyl-tRNA biosynthesis - Candidatus Profftella armatura DC.
KEGG pathway ssdc00970
Class: Genetic Information Processing > Translation
